One subsystem of Path2Models BMID000000142276, a genome-scale metabolic model of Dictyostelium purpureum: 4 reactions and 1 gene.
The model assigns no subsystems; reactions are grouped by the KEGG pathway of their KEGG reaction, so a group may be only a fragment of its pathway. Arrows are two-way because the pipeline did not curate directions.

1. 3alpha,7alpha,12alpha,24-tetrahydroxy-5beta-cholestanoyl-CoA:NAD+ oxidoreductase, EC 1.1.1.35
   H(+) + NADH(2-) + 3alpha,7alpha,12alpha-trihydroxy-24-oxo-5beta-cholestan-26-oyl-CoA(4-) <-> (24R,25R)-3alpha,7alpha,12alpha,24-tetrahydroxy-5beta-cholestan-26-oyl-CoA + NAD(+)  (intracellular)
   Genes: DICPUDRAFT_48962

2. (24R,25R)-3alpha,7alpha,12alpha,24-tetrahydroxy-5beta-cholestanoyl-CoA hydro-lyase, EC 4.2.1.107
   H2O + (24E)-3alpha,7alpha,12alpha-trihydroxy-5beta-cholest-24-en-26-oyl-CoA <-> (24R,25R)-3alpha,7alpha,12alpha,24-tetrahydroxy-5beta-cholestan-26-oyl-CoA  (intracellular)
   Genes: DICPUDRAFT_48962

3. 3alpha,7alpha,24-trihydroxy-5beta-cholestanoyl-CoA:NAD+ oxidoreductase, EC 1.1.1.35
   H(+) + NADH(2-) + 3α,7α-dihydroxy-24-oxo-5β-cholestanoyl CoA <-> (24R,25R)-3α,7α,24-trihydroxy-5β-cholestanoyl CoA + NAD(+)  (intracellular)
   Genes: DICPUDRAFT_48962

4. 3alpha,7alpha,24-trihydroxy-5beta-cholestanoyl-CoA hydro-lyase [3alpha,7alpha-dihydroxy-5beta-cholest-24-enoyl-CoA-forming], EC 4.2.1.107
   H2O + (24E)-3α,7α-dihydroxy-5β-cholest-24-enoyl-CoA <-> (24R,25R)-3α,7α,24-trihydroxy-5β-cholestanoyl CoA  (intracellular)
   Genes: DICPUDRAFT_48962

Subsystem: Primary bile acid biosynthesis